A KEGG organism pathway
Organism: Chlamydotis macqueenii (Macqueen's bustard) (Eukaryotes > Animals > Birds > other Neoaves)
The steps and any description are KEGG's general ones. This genome's genes are matched to them by orthology.

Reactions:
D-Aspartate => Oxaloacetate. D-Aspartate + H2O + Oxygen <=> Oxaloacetate + Ammonia + Hydrogen peroxide (R00359, EC 1.4.3.1). Catalysed by D-aspartate oxidase: DDO (104479799).
D-Glutamate => 5-Oxo-D-proline. D-Glutamate <=> 5-Oxo-D-proline + H2O (R01583, EC 4.2.1.48). Catalysed by D-glutamate cyclase: DGLUCY (104483647).
L-Serine <=> D-Serine (R00589, EC 5.1.1.18). Catalysed by serine racemase: SRR (104480980).

This pathway is D-Amino acid metabolism - Chlamydotis macqueenii (Macqueen's bustard).
KEGG pathway cmac00470
Class: Metabolism > Metabolism of other amino acids
